A KEGG organism pathway
Organism: Zea mays (maize) (Eukaryotes > Plants > Monocots > Grass family)
The steps and any description are KEGG's general ones. This genome's genes are matched to them by orthology.

Interactions and regulation (reference wiring, genes placed by orthology):
* 100191530 [RAB5A] group (100191530 [RAB5A], 100193933 [RAB5A], 100281304 [RAB5A], 100282900 [RAB5A]) binds 103653397 [PIK3C3].
* 100193973 [RAB7A] group (100193973 [RAB7A], 100272622 [RAB7A], 100283666 [RAB7A], 100383121 [RAB7A], 103630662 [RAB7A], 103642472 [RAB7A], 103649123 [RAB7A], 109940504 [RAB7A]) binds the complex of 100037751 [TUBA] group (100037751 [TUBA], 100381303 [TUBA], 103643947 [TUBA], 542248 [TUBA], 542395 [TUBA], 542582 [TUBA]) + TUBB2 group (TUBB2, 100272336 [TUBB], 100273658 [TUBB], 100382290 [TUBB], 100383576 [TUBB], 100502086 [TUBB], 103625832 [TUBB], 103629648 [TUBB], 103640974 [TUBB], 103644409 [TUBB], 103652102 [TUBB], 103653230 [TUBB], 542239 [TUBB], 542416 [TUBB], 542417 [TUBB], 542418 [TUBB], 542705 [TUBB]).
* 100037751 [TUBA] group binds TUBB2 group.

Genes:
* 100037751: tubulin alpha-1 chain [K07374]
* 100191530: uncharacterized protein LOC100191530 [K07887]
* 100192024: uncharacterized protein LOC100192024 [K07342]
* 100192065: uncharacterized protein LOC100192065 [K02150]
* 100193069: V-type proton ATPase subunit
* 100193359: uncharacterized protein LOC100193359 [K02152]
* 100193453: uncharacterized protein LOC100193453 [K08492]
* 100193462: uncharacterized protein LOC100193462 [K00921; EC 2.7.1.150]
* 100193933: ras-related protein RABF2a [K07887]
* 100193973: uncharacterized protein LOC100193973 [K07897; EC 3.6.5.2]
* 100217058: uncharacterized protein LOC100217058 [K10956]
* 100272336: uncharacterized protein LOC100272336 [K07375]
* 100272622: uncharacterized protein LOC100272622 [K07897; EC 3.6.5.2]
* 100272807: uncharacterized protein LOC100272807 [K08517]
* 100273246: uncharacterized protein LOC100273246 [K02148]
* 100273288: calreticulin-3 precursor [K08057]
* 100273417: uncharacterized protein LOC100273417 [K02150]
* 100273658: tubulin beta-1 chain [K07375]
* 100274416: uncharacterized protein LOC100274416 [K02148]
* 100275277: uncharacterized protein LOC100275277 precursor [K02153]
* 100276798: uncharacterized protein LOC100276798 [K10956]
* 100280083: uncharacterized protein LOC100280083 [K02146]
* 100280225: Syntaxin 81 [K08492]
* 100280289: uncharacterized protein LOC100280289 [K10956]
* 100280574: vacuolar ATPase subunit H protein [K02144]
* 100280656: V-type proton ATPase 16 kDa proteolipid subunit [K02155]
* 100280873: protein transport protein Sec61 beta subunit [K09481]
* 100280916: protein transport protein SEC61 gamma subunit [K07342]
* 100281241: uncharacterized protein LOC100281241 [K02148]
* 100281304: ras-related protein RHN1 [K07887]
* 100282032: vacuolar ATP synthase 16 kDa proteolipid subunit [K02155]
* 100282298: protein transport protein SEC61 gamma subunit [K07342]
* 100282544: vacuolar ATP synthase subunit G [K02152]
* 100282598: vacuolar ATP synthase subunit
* 100282817: vacuolar ATP synthase 16 kDa proteolipid subunit [K02155]
* 100282900: uncharacterized protein LOC100282900 [K07887]
* 100283102: vacuolar ATP synthase subunit F [K02151]
* 100283291: vacuolar ATP synthase 21 kDa proteolipid subunit [K03661]
* 100283330: uncharacterized protein LOC100283330 [K02149]
* 100283470: vacuolar ATP synthase subunit F [K02151]
* 100283666: ras-related protein Rab7 [K07897; EC 3.6.5.2]
* 100283904: uncharacterized protein LOC100283904 [K02155]
* 100283947: calnexin precursor [K08054]
* 100284544: protein transport protein SEC61 gamma subunit [K07342]
* 100285315: protein transport protein Sec61 beta subunit [K09481]
* 100285771: uncharacterized protein LOC100285771 [K03661]
* 100286118: protein transport protein Sec61 beta subunit [K09481]
* 100286306: vacuolar ATP synthase subunit
* 100381303: tubulin alpha-4 chain [K07374]
* 100381766: vacuolar proton ATPase a3 [K02154]
* 100382232: uncharacterized protein LOC100382232 precursor [K08057]
* 100382290: uncharacterized protein LOC100382290 [K07375]
* 100383121: uncharacterized protein LOC100383121 [K07897; EC 3.6.5.2]
* 100383576: uncharacterized protein LOC100383576 [K07375]
* 100501172: uncharacterized protein LOC100501172 [K02150]
* 100502086: uncharacterized protein LOC100502086 [K07375]
* 103625832: tubulin beta-7 chain [K07375]
* 103626681: V-type proton ATPase catalytic subunit A-like [K02145; EC 7.1.2.2]
* 103628939: 1-phosphatidylinositol-3-phosphate 5-kinase FAB1A [K00921; EC 2.7.1.150]
* 103629648: tubulin beta-7 chain-like [K07375]
* 103630662: ras-related protein Rab7 [K07897; EC 3.6.5.2]
* 103632727: putative 1-phosphatidylinositol-3-phosphate 5-kinase FAB1C [K00921; EC 2.7.1.150]
* 103636073: 1-phosphatidylinositol-3-phosphate 5-kinase FAB1B [K00921; EC 2.7.1.150]
* 103636525: V-type proton ATPase subunit a1 [K02154]
* 103639351: V-type proton ATPase subunit a3 [K02154]
* 103640974: tubulin beta-7 chain-like [K07375]
* 103642472: ras-related protein Rab7 [K07897; EC 3.6.5.2]
* 103643294: putative 1-phosphatidylinositol-3-phosphate 5-kinase FAB1C [K00921; EC 2.7.1.150]
* 103643947: tubulin alpha-2 chain [K07374]
* 103644161: 25.3 kDa vesicle transport protein [K08517]
* 103644409: tubulin alpha-2 chain [K07375]
* 103646184: putative 1-phosphatidylinositol-3-phosphate 5-kinase FAB1D isoform X1 [K00921; EC 2.7.1.150]
* 103647314: calreticulin-like [K08057]
* 103647744: probable V-type proton ATPase subunit H [K02144]
* 103649123: ras-related protein Rab7-like [K07897; EC 3.6.5.2]
* 103650943: putative 1-phosphatidylinositol-3-phosphate 5-kinase FAB1D [K00921; EC 2.7.1.150]
* 103651402: V-type proton ATPase subunit E-like [K02150]
* 103651507: protein transport protein Sec61 subunit beta [K09481]
* 103651792: V-type proton ATPase 16 kDa proteolipid subunit [K02155]
* 103652102: tubulin beta-1 chain [K07375]
* 103652900: V-type proton ATPase 16 kDa proteolipid subunit isoform X2 [K02155]
* 103653169: 1-phosphatidylinositol-3-phosphate 5-kinase FAB1A isoform X1 [K00921; EC 2.7.1.150]
* 103653230: tubulin beta-1 chain-like [K07375]
* 103653328: 1-phosphatidylinositol-3-phosphate 5-kinase FAB1B [K00921; EC 2.7.1.150]
* 103653397: phosphatidylinositol 3-kinase, root isoform [K00914; EC 2.7.1.137]
* 109940504: ras-related protein Rab7 [K07897; EC 3.6.5.2]
* 109942225: V-type proton ATPase subunit e1 [K02153]
* 109945998: V-type proton ATPase 16 kDa proteolipid subunit-like [K02155]
* 541773: Rho-related protein from plants 1 [K04392]
* 541774: Rop3 small GTP binding protein [K04392]
* 541930: GTPase protein [K04392]
* 542017: rop6 protein [K04392]
* 542094: Rho-related protein from plants 9 [K04392]
* 542239: tubulin beta-6 chain [K07375]
* 542248: tubulin alpha-5 chain [K07374]
* 542327: V-type proton ATPase catalytic subunit
* TUBB2 (542380): tubulin beta-2 chain [K07375]
* 542395: tubulin alpha-3 chain [K07374]
* 542416: tubulin beta-3 chain [K07375]
* 542417: tubulin beta-4 chain [K07375]
* 542418: tubulin beta-5 chain [K07375]
* 542421: calnexin homolog precursor [K08054]
* 542441: V-type proton ATPase 16 kDa proteolipid subunit [K02155]
* 542482: preprotein translocase subunit SECY, chloroplastic [K10956]
* 542503: Rho-related protein from plants 7 [K04392]
* 542582: tubulin alpha-6 chain [K07374]
* 542618: Rho-related protein from plants 2 [K04392]
* 542705: tubulin beta-7 chain [K07375]
* 542732: calreticulin precursor [K08057]
* 542739: Rho-related protein from plants 4 [K04392]
* 542758: Rho-related protein from plants 5 [K04392]

The pathway described above: Phagosome - Zea mays (maize)
KEGG pathway zma04145
Class: Cellular Processes > Transport and catabolism

Phagocytosis is the process of taking in relatively large particles by a cell, and is a central mechanism in the tissue remodeling, inflammation, and defense against infectious agents. A phagosome is formed when the specific receptors on the phagocyte surface recognize ligands on the particle surface. After formation, nascent phagosomes progressively acquire digestive characteristics. This maturation of phagosomes involves regulated interaction with the other membrane organelles, including recycling endosomes, late endosomes and lysosomes. The fusion of phagosomes and lysosomes releases toxic products that kill most bacteria and degrade them into fragments. However, some bacteria have strategies to escape the bactericidal mechanisms associated with phagocytosis and survive within host phagocytes.
